# Graves ophthalmopathy

Organism: Mus musculus
Source: Rat Genome Database disease ontology annotations
Evidence codes: ISO sequence orthology

An autoimmune disease of eyes, ear, nose and throat that is characterized by upper eyelid retraction, lid lag, swelling, redness, conjunctivitis, and bulging eyes.

Genes annotated directly (22):
- Ca1 (carbonic anhydrase 1): ISO PMID:26034078
- Cat (catalase): ISO PMID:20394549 | treatment, ISO PMID:15158621
- Ccl2 (C-C motif chemokine ligand 2): ISO PMID:18284633
- Ctla4 (cytotoxic T-lymphocyte-associated protein 4): ISO PMID:16893393 | severity, ISO PMID:19734241
- Icam1 (intercellular adhesion molecule 1): ISO PMID:14557478
- Ifng (interferon gamma): ISO PMID:8444271
- Igf1 (insulin-like growth factor 1): ISO PMID:22159761
- Il10 (interleukin 10): ISO PMID:11753760; ISO PMID:21067483
- Il18 (interleukin 18): treatment, ISO PMID:12689659
- Il1a (interleukin 1 alpha): ISO PMID:8444271
- Il1rn (interleukin 1 receptor antagonist): severity, ISO PMID:12186498 | susceptibility, ISO PMID:19702713
- Il2 (interleukin 2): ISO PMID:2786308
- Il23r (interleukin 23 receptor): susceptibility, ISO PMID:18073300
- Il3 (interleukin 3): ISO PMID:20332709
- Kif1a (kinesin family member 1A): ISO PMID:26451909
- Pparg (peroxisome proliferator activated receptor gamma): ISO PMID:14588098
- Ptgs2 (prostaglandin-endoperoxide synthase 2): ISO from CTD PMID:17614770
- Ptpn22 (protein tyrosine phosphatase, non-receptor type 22 (lymphoid)): ISO PMID:17608818
- Scd2 (stearoyl-Coenzyme A desaturase 2): ISO from CTD PMID:17614770
- Serpine1 (serine (or cysteine) peptidase inhibitor, clade E, member 1): severity, ISO PMID:22385289
- Tnf (tumor necrosis factor): ISO PMID:16191343; ISO PMID:8444271 | susceptibility, ISO PMID:15219383
- Tshr (thyroid stimulating hormone receptor): ISO PMID:22673349; ISO from CTD PMID:31705858 | severity, ISO PMID:20237164

Shown not to apply (2):
- Ctla4 : no association, ISO PMID:22663548
- Il23r : no association, ISO PMID:22663548

Identifier: DOID:0081120
Synonyms: Congestive Ophthalmopathy; Dysthyroid Ophthalmopathy; Edematous Ophthalmopathy; Infiltrative Ophthalmopathy; Myopathic Ophthalmopathy; Thyroid Associated Ophthalmopathy
Parent terms: is a autoimmune disease of eyes, ear, nose and throat; is a Graves' disease; is a Hereditary Eye Diseases
